Transport, Outer Membrane Porin in Micromonospora pattaloongensis DSM 45245
Subsystem of EMBL GEMs Micromonospora pattaloongensis DSM 45245, a genome-scale metabolic model of Micromonospora pattaloongensis DSM 45245. It holds 47 reactions and 2 genes.
The model file names no subsystems; reactions are grouped by the subsystem or pathway that their identifiers have in BiGG, VMH, KEGG or MetaCyc, so a group may be only a fragment of its pathway.

1. 23cAMP transport via diffusion (extracellular to periplasm)
   2',3'-Cyclic AMP [extracellular space] <=> 2',3'-Cyclic AMP [periplasm]

2. 23cCMP transport via diffusion (extracellular to periplasm)
   2',3'-Cyclic CMP [extracellular space] <=> 2',3'-Cyclic CMP [periplasm]

3. 23cGMP transport via diffusion (extracellular to periplasm)
   2',3'-Cyclic GMP [extracellular space] <=> 2',3'-Cyclic GMP [periplasm]

4. 23cUMP transport via diffusion (extracellular to periplasm)
   2',3'-Cyclic UMP [extracellular space] <=> 2',3'-Cyclic UMP [periplasm]

5. LalaDgluMdapDala (pentapeptide) transport via diffusion (extracellular to periplasm)
   L-alanine-D-glutamate-meso-2,6-diaminoheptanedioate-D-alanine [extracellular space] <=> L-alanine-D-glutamate-meso-2,6-diaminoheptanedioate-D-alanine [periplasm]

6. Agmatine transport via diffusion (extracellular to periplasm)
   Agmatine [extracellular space] <=> Agmatine [periplasm]

7. AMP transport via diffusion (extracellular to periplasm)
   AMP [extracellular space] <=> AMP [periplasm]

8. Arsenite transport via diffusion (extracellular to periplasm)
   Arsenite [extracellular space] <=> Arsenite [periplasm]

9. L-aspartate transport via diffusion (extracellular to periplasm)
   L-Aspartate [extracellular space] <=> L-Aspartate [periplasm]

10. Cellobiose transport transport via diffusion extracellular to periplasm
   Cellobiose [extracellular space] <=> Cellobiose [periplasm]
   Genes: WP_091550830.1 or WP_091556856.1

11. Cellobiose transport via permease
   Cellobiose [periplasm] => Cellobiose [cytosol]

12. CMP transport via diffusion (extracellular to periplasm)
   CMP [extracellular space] <=> CMP [periplasm]

13. D-Alanine transport via diffusion (extracellular to periplasm)
   D-Alanine [extracellular space] <=> D-Alanine [periplasm]

14. DAMP transport via diffusion (extracellular to periplasm)
   DAMP [extracellular space] <=> DAMP [periplasm]

15. D-arabinose transport via diffusion (extracellular to periplasm)
   D Arabinose [extracellular space] <=> D Arabinose [periplasm]
   Genes: WP_091550830.1 or WP_091556856.1

16. Decanoate transport via diffusion (extracellular to periplasm)
   Decanoate (n-C10:0) [extracellular space] <=> Decanoate (n-C10:0) [periplasm]

17. DCMP transport via diffusion (extracellular to periplasm)
   DCMP [extracellular space] <=> DCMP [periplasm]

18. DGMP transport via diffusion (extracellular to periplasm)
   DGMP [extracellular space] <=> DGMP [periplasm]

19. D-lactate transport via diffusion (extracellular to periplasm)
   D-Lactate [extracellular space] <=> D-Lactate [periplasm]

20. DTMP transport via diffusion (extracellular to periplasm)
   DTMP [extracellular space] <=> DTMP [periplasm]

21. Iron (II) transport via diffusion (extracellular to periplasm)
   Fe2+ [extracellular space] <=> Fe2+ [periplasm]

22. GMP transport via diffusion (extracellular to periplasm)
   GMP [extracellular space] <=> GMP [periplasm]

23. Guanosine transport via diffusion (extracellular to periplasm)
   Guanosine [extracellular space] <=> Guanosine [periplasm]

24. H2O transport via diffusion (extracellular to periplasm)
   H2O [extracellular space] <=> H2O [periplasm]
   Genes: none (spontaneous)

25. H2s transport via diffusion (extracellular to periplasm)
   Hydrogen sulfide [extracellular space] <=> Hydrogen sulfide [periplasm]

26. IMP transport via diffusion (extracellular to periplasm)
   IMP [extracellular space] <=> IMP [periplasm]

27. L-leucine transport via diffusion (extracellular to periplasm)
   L-Leucine [extracellular space] <=> L-Leucine [periplasm]

28. L-lactate transport via diffusion (extracellular to periplasm)
   L-Lactate [extracellular space] <=> L-Lactate [periplasm]

29. Melibiose transport via diffusion (extracellular to periplasm)
   Melibiose [extracellular space] <=> Melibiose [periplasm]

30. Ammonia transport via diffusion (extracellular to periplasm)
   Ammonium [extracellular space] <=> Ammonium [periplasm]
   Genes: none (spontaneous)

31. Nickel transport via diffusion (extracellular to periplasm)
   Nickel [extracellular space] <=> Nickel [periplasm]

32. Octanoate transport via diffusion (extracellular to periplasm)
   Octanoate (n-C8:0) [extracellular space] <=> Octanoate (n-C8:0) [periplasm]

33. Propionate transport via diffusion
   Propionate (n-C3:0) [extracellular space] <=> Propionate (n-C3:0) [periplasm]

34. L-Prolinylglycine transport via diffusion (extracellular to periplasm)
   L-Prolinylglycine [extracellular space] <=> L-Prolinylglycine [periplasm]

35. Raffinose transport transport via diffusion extracellular to periplasm
   Raffinose [extracellular space] <=> Raffinose [periplasm]
   Genes: WP_091550830.1 or WP_091556856.1

36. Ribose transport via diffusion (extracellular to periplasm)
   D-Ribose [extracellular space] <=> D-Ribose [periplasm]

37. Salicin transport transport via diffusion extracellular to periplasm
   Salicin [extracellular space] <=> Salicin [periplasm]
   Genes: WP_091550830.1 or WP_091556856.1

38. Shikimate transport via diffusion (extracellular to periplasm)
   Shikimate [extracellular space] <=> Shikimate [periplasm]

39. D-tartrate transport via diffusion (extracellular to periplasm)
   D-tartrate [extracellular space] <=> D-tartrate [periplasm]

40. Tetrathionate transport via diffusion extracellular to periplasm
   Tetrathionate [extracellular space] <=> Tetrathionate [periplasm]
   Genes: WP_091556856.1

41. UMP transport via diffusion (extracellular to periplasm)
   UMP [extracellular space] <=> UMP [periplasm]

42. Uracil transport via diffusion (extracellular to periplasm)
   Uracil [extracellular space] <=> Uracil [periplasm]

43. L-valine transport via diffusion (extracellular to periplasm)
   L-Valine [extracellular space] <=> L-Valine [periplasm]

44. XMP transport via diffusion (extracellular to periplasm)
   Xanthosine 5'-phosphate [extracellular space] <=> Xanthosine 5'-phosphate [periplasm]

45. Xanthosine transport via diffusion (extracellular to periplasm)
   Xanthosine [extracellular space] <=> Xanthosine [periplasm]

46. D-xylose transport via diffusion (extracellular to periplasm)
   D-Xylose [extracellular space] <=> D-Xylose [periplasm]

47. Zinc (Zn+2) transport via diffusion (extracellular to periplasm)
   Zinc [extracellular space] <=> Zinc [periplasm]

Genes: WP_091550830.1, WP_091556856.1